Path2Models BMID000000141820: Nicotinate and nicotinamide metabolism
Organism: Azospirillum sp. (strain B510)
22 reactions and 43 genes.
The model assigns no subsystems; reactions are grouped by the KEGG pathway of their KEGG reaction, so a group may be only a fragment of its pathway. Arrows are two-way because the pipeline did not curate directions.

reaction | equation | compartment | EC | gene rule | PMID
L-aspartate:oxygen oxidoreductase | H(+) + hydrogen peroxide + Iminoaspartate ⇌ dioxygen + L-aspartate(1-) | intracellular | 1.4.3.16 | AZL_d02890 or MetaCyc_GBYD_5573_MONOMER | -
L-aspartate:NADP+ oxidoreductase (deaminating) | H(+) + H(+) + Iminoaspartate + NADPH ⇌ L-aspartate(1-) + NADP(+) | intracellular | 1.4.1.21 | AZL_d02890 | -
L-aspartate:NAD+ oxidoreductase (deaminating) | H(+) + H(+) + NADH(2-) + Iminoaspartate ⇌ L-aspartate(1-) + NAD(+) | intracellular | 1.4.1.21 | AZL_d02890 | -
Deamido-NAD+:L-glutamine amido-ligase (AMP-forming) | H2O + ATP + deamido-NAD(2-) + L-glutamine zwitterion ⇌ H(+) + diphosphate(3-) + AMP + NAD(+) + L-glutamate | intracellular | 6.3.1.5, 6.3.5.1 | AZL_c05250 or AZL_a07010 or AZL_d04320 or MetaCyc_GBYD_5717_MONOMER or MetaCyc_GBYD_5274_MONOMER or MetaCyc_GBYD_3662_MONOMER or MetaCyc_GBYD_2333_MONOMER | -
deamido-NAD+:ammonia ligase (AMP-forming) | H(+) + diphosphate(3-) + AMP + NAD(+) ⇌ NH4(+) + ATP + deamido-NAD(2-) | intracellular | 6.3.1.5, 6.3.5.1 | AZL_a07010 or AZL_d04320 or AZL_c05250 or MetaCyc_GBYD_3662_MONOMER | -
Deamino-NAD+ nucleotidohydrolase | H2O + deamido-NAD(2-) ⇌ 2 H(+) + AMP + nicotinate beta-D-ribonucleotide | intracellular | 3.6.1.22, 3.6.1.9 | AZL_004310 | -
Nicotinate-nucleotide:pyrophosphate phosphoribosyltransferase (carboxylating) | 2 H(+) + 5-phosphoribosyl diphosphate + quinolinate(2-) ⇌ diphosphate(3-) + CO(2) + nicotinate beta-D-ribonucleotide | intracellular | 2.4.2.19 | AZL_d02900 or MetaCyc_GBYD_5574_MONOMER or MetaCyc_GBYD_2740_MONOMER | -
Nicotinate D-ribonucleotide phosphohydrolase | nicotinate beta-D-ribonucleotide + H2O ⇌ beta-D-ribosylnicotinate + phosphate | intracellular | 3.1.3.5 | AZL_014480 | -
ATP:nicotinamide-nucleotide adenylyltransferase | H(+) + nicotinate beta-D-ribonucleotide + ATP ⇌ diphosphate(3-) + deamido-NAD(2-) | intracellular | 2.7.7.1, 2.7.7.18 | AZL_023370 or AZL_d04310 or MetaCyc_GBYD_2379_MONOMER | -
Nicotinate D-ribonucleotide:diphosphate phosphoribosyltransferase | H(+) + nicotinate + 5-phosphoribosyl diphosphate ⇌ diphosphate(3-) + nicotinate beta-D-ribonucleotide | intracellular | 2.4.2.11 | AZL_a04130 or AZL_d04330 or MetaCyc_GBYD_5718_MONOMER | -
Nicotinamide-D-ribonucleotide amidohydrolase | H2O + beta-nicotinamide D-ribonucleotide ⇌ NH4(+) + nicotinate beta-D-ribonucleotide | intracellular | 3.5.1.42 | - | -
Nicotinamide amidohydrolase | H2O + nicotinamide ⇌ NH4(+) + nicotinate | intracellular | 3.5.1.19 | MetaCyc_GBYD_4530_MONOMER | -
ATP:nicotinamide-nucleotide adenylyltransferase | H(+) + ATP + beta-nicotinamide D-ribonucleotide ⇌ diphosphate(3-) + NAD(+) | intracellular | 2.7.7.1, 2.7.7.18 | AZL_023370 or AZL_d04310 or MetaCyc_GBYD_5716_MONOMER | -
NAD+ phosphohydrolase | H2O + NAD(+) ⇌ 2 H(+) + AMP + beta-nicotinamide D-ribonucleotide | intracellular | 3.6.1.22, 3.6.1.9, 6.5.1.2 | AZL_004310 or MetaCyc_GBYD_436_MONOMER | -
Nicotinamide ribonucleotide phosphohydrolase | H2O + beta-nicotinamide D-ribonucleotide ⇌ beta-nicotinamide D-riboside + phosphate | intracellular | 3.1.3.5 | AZL_014480 or MetaCyc_GBYD_1473_MONOMER or MetaCyc_GBYD_4977_MONOMER or MetaCyc_GBYD_3516_MONOMER | -
ATP:N-ribosylnicotinamide 5'-phosphotransferase | H(+) + beta-nicotinamide D-ribonucleotide + ADP ⇌ beta-nicotinamide D-riboside + ATP | intracellular | 2.7.1.22 | - | -
Nicotinamide D-ribonucleotide phosphoribohydrolase | H2O + beta-nicotinamide D-ribonucleotide ⇌ H(+) + nicotinamide + D-ribose 5-phosphate | intracellular | 3.2.2.14 | - | -
NAD nucleosidase, mitochondrial | H2O + NAD(+) ⇌ H(+) + nicotinamide + ADP-D-ribose | intracellular | 3.2.2.5, 3.2.2.6, 3.5.1.- | - | -
ATP:NAD+ 2'-phosphotransferase | H(+) + NADP(+) + ADP ⇌ ATP + NAD(+) | intracellular | 2.7.1.23 | AZL_006850 or AZL_013350 or AZL_013360 or AZL_013370 or AZL_a03400 or AZL_a03410 or AZL_a03420 or MetaCyc_GBYD_925_MONOMER or MetaCyc_GBYD_700_MONOMER | -
NADPH:NAD+ oxidoreductase | NADPH + NAD(+) ⇌ NADH(2-) + NADP(+) | intracellular | 1.6.1.1, 1.6.1.2 | AZL_013350 or AZL_013360 or AZL_013370 or AZL_a03400 or AZL_a03410 or AZL_a03420 or AZL_006850 or MetaCyc_GBYD_3293_MONOMER or MetaCyc_GBYD_3294_MONOMER or MetaCyc_GBYD_3295_MONOMER or MetaCyc_GBYD_1356_MONOMER or MetaCyc_GBYD_1357_MONOMER or MetaCyc_GBYD_1358_MONOMER | -
NADP+ 2'-phosphohydrolase | H2O + NADP(+) ⇌ NAD(+) + phosphate | intracellular | 3.1.3.- | - | -
glycerone phosphate:iminosuccinate alkyltransferase (cyclizing) | Iminoaspartate + glycerone phosphate ⇌ 2 H2O + quinolinate(2-) + phosphate | intracellular | 2.5.1.72 | AZL_d02880 or MetaCyc_GBYD_5572_MONOMER | -